KDO(2)-lipid A biosynthesis in Marinobacter algicola DG893

Class: Glycolipid biosynthesis. Proteins placed by automatic annotation (unreviewed entries).

Sub-pathway: KDO(2)-lipid A from CMP-3-deoxy-D-manno-octulosonate and lipid IV(A)
Step 3 of 4: Kdo2-lipid IVA acyltransferase (EC 2.3.1.241). Genes: lpxL (MDG893_13414, A6F4N5)
  an alpha-Kdo-(2->4)-alpha-Kdo-(2->6)-lipid IVA + a fatty acyl-[ACP] = an alpha-Kdo-(2->4)-alpha-Kdo-(2->6)-(acyl)-lipid IVA + holo-[ACP] [RHEA:69396]

Not placed at a step:
Other members. Genes: acpP (MDG893_00250, A6F1C9)
